Novobiocin biosynthesis - Bacillus mojavensis
KEGG pathway bmoj00401
Organism: Bacillus mojavensis (Prokaryotes > Bacteria > Bacilli > Bacillus)
Projected from a reference pathway through KEGG orthologs, so not all of it need apply to this organism.
Class: Metabolism > Biosynthesis of other secondary metabolites

Reactions:
- L-Tyrosine <=> 3-(4-Hydroxyphenyl)pyruvate. L-Tyrosine + 2-Oxoglutarate <=> 3-(4-Hydroxyphenyl)pyruvate + L-Glutamate (R00734, EC 2.6.1.1, 2.6.1.9). Catalysed by aspartate aminotransferase: aspB (HC660_21170); histidinol-phosphate aminotransferase: hisC (HC660_21420); aspartate aminotransferase: yhdR (HC660_10170).
- Prephenate => 3-(4-Hydroxyphenyl)pyruvate. Prephenate + NAD+ <=> 3-(4-Hydroxyphenyl)pyruvate + CO2 + NADH + H+ (R01728, EC 1.3.1.12). Catalysed by prephenate dehydrogenase: tyrA (HC660_21410).
